Glycolysis in Pseudobacter ginsenosidimutans Gsoil 221

Genome GCF_007970185.1 (Bacteroidota); 13 of 18 orthologous groups present.

- Glk, Glucokinase (COG0837; EC 2.7.1.2): FSB84_RS25670 (WP_130540694.1, 355 aa)
  D-glucose + ATP = D-glucose 6-phosphate + ADP + H(+)
- Pgi, Glucose-6-phosphate isomerase (COG0166; EC 5.3.1.9): FSB84_RS26365 (WP_130540826.1, 550 aa)
  alpha-D-glucose 6-phosphate = beta-D-fructose 6-phosphate
- OxdD, Oxalate decarboxylase/archaeal phosphoglucose isomerase (COG2140; EC 5.3.1.9): FSB84_RS00590 (WP_130543504.1, 263 aa), FSB84_RS00605 (WP_130543501.1, 185 aa)
  alpha-D-glucose 6-phosphate = beta-D-fructose 6-phosphate
- PfkA, 6-phosphofructokinase, ATP- or PPi-dependent (COG0205; EC 2.7.1.11;EC 2.7.1.90): FSB84_RS17815 (WP_130539267.1, 327 aa)
  beta-D-fructose 6-phosphate + ATP = beta-D-fructose 1,6-bisphosphate + ADP + H(+); beta-D-fructose 6-phosphate + diphosphate = beta-D-fructose 1,6-bisphosphate + phosphate + H(+)
- RbsK, 6-phosphofructokinase, ribokinase family (COG0524; EC 2.7.1.11): FSB84_RS07165 (WP_130542208.1, 344 aa), FSB84_RS08040 (WP_130542050.1, 307 aa), FSB84_RS10010 (WP_130541695.1, 314 aa), FSB84_RS13025 (WP_130544513.1, 302 aa), FSB84_RS14245 (WP_130544288.1, 340 aa)
  beta-D-fructose 6-phosphate + ATP = beta-D-fructose 1,6-bisphosphate + ADP + H(+)
- Fba, Fructose bisphosphate aldolase, class II (COG0191; EC 4.1.2.13): FSB84_RS28885 (WP_130543932.1, 355 aa)
  beta-D-fructose 1,6-bisphosphate = D-glyceraldehyde 3-phosphate + dihydroxyacetone phosphate
- FbaB, Fructose bisphosphate aldolase, class IA (COG1830; EC 4.1.2.13): FSB84_RS28890 (WP_130543933.1, 352 aa)
  beta-D-fructose 1,6-bisphosphate = D-glyceraldehyde 3-phosphate + dihydroxyacetone phosphate
- TpiA, Triosephosphate isomerase (COG0149; EC 5.3.1.1): FSB84_RS22200 (WP_130540055.1, 253 aa)
  D-glyceraldehyde 3-phosphate = dihydroxyacetone phosphate
- GapA, Glyceraldehyde-3-phosphate dehydrogenase (COG0057; EC 1.2.1.12): FSB84_RS02040 (WP_130543141.1, 337 aa), FSB84_RS15480 (WP_130538846.1, 328 aa), FSB84_RS22645 (WP_130540141.1, 93 aa)
  D-glyceraldehyde 3-phosphate + phosphate + NAD(+) = (2R)-3-phospho-glyceroyl phosphate + NADH + H(+)
- Pgk, 3-phosphoglycerate kinase (COG0126; EC 2.7.2.3): FSB84_RS02035 (WP_130543142.1, 398 aa)
  (2R)-3-phosphoglycerate + ATP = (2R)-3-phospho-glyceroyl phosphate + ADP
- GpmI, Phosphoglycerate mutase, BPG-independent (COG0696; EC 5.4.2.12): FSB84_RS04150 (WP_130542766.1, 510 aa)
  (2R)-2-phosphoglycerate = (2R)-3-phosphoglycerate
- Eno, Enolase (COG0148; EC 4.2.1.11): FSB84_RS05090 (WP_130542591.1, 429 aa)
  (2R)-2-phosphoglycerate = phosphoenolpyruvate + H2O
- PykF, Pyruvate kinase (COG0469; EC 2.7.1.40): FSB84_RS17810 (WP_130539266.1, 497 aa)
  pyruvate + ATP = phosphoenolpyruvate + ADP + H(+)
Not found in this genome: Hxk (COG5026), Pfk2 (COG4809), Fba1 (COG3588), GpmA (COG0588), ApgM (COG3635)
